Clusters of the STRING functional association network
Organism: Bombyx mori

Adenylate cyclase binding, and Postsynaptic cytoskeleton organization: H9J0C0_BOMMO, H9J1X7_BOMMO, H9J1X8_BOMMO, H9J1X9_BOMMO, H9JRF0_BOMMO
Mixed, incl. Filamin-type immunoglobulin domains, and Annexin: Anxb13, H9J7P8_BOMMO, H9JC47_BOMMO, H9JDJ3_BOMMO, H9JEV3_BOMMO, H9JGQ9_BOMMO, H9JGR0_BOMMO, H9JK49_BOMMO, Serpin-11, H9JV53_BOMMO, H9JV54_BOMMO, H9JV55_BOMMO, A1
Filamin-type immunoglobulin domains, and Positive regulation of actin filament depolymerization: H9J7P8_BOMMO, H9JDJ3_BOMMO, H9JGQ9_BOMMO, H9JGR0_BOMMO, H9JV53_BOMMO, H9JV54_BOMMO, H9JV55_BOMMO, A1
Annexin, and Smooth muscle contraction: Anxb13, H9JC47_BOMMO, H9JEV3_BOMMO, H9JK49_BOMMO, Serpin-11
Mixed, incl. Generation of second messenger molecules, and Actin nucleation: H9ISB7_BOMMO, H9IU14_BOMMO, H9IU15_BOMMO, H9J0Q4_BOMMO, H9J0Q6_BOMMO, H9J3V8_BOMMO, H9J8E1_BOMMO, H9J9D8_BOMMO, H9JIS1_BOMMO, H9JLD5_BOMMO, H9JWV6_BOMMO, PFN
DDE_Tnp_1-like zinc-ribbon, and Parallel actin filament bundle assembly: H9ISB7_BOMMO, H9IU14_BOMMO, H9J8E1_BOMMO, H9J9D8_BOMMO, H9JWV6_BOMMO
Actin nucleation, and Actin-binding: H9J0Q4_BOMMO, H9J0Q6_BOMMO, H9JIS1_BOMMO, H9JLD5_BOMMO, PFN
Dynein complex, and Dynactin complex: H9IUH9_BOMMO, H9IUI1_BOMMO, H9IUI2_BOMMO, H9IUI3_BOMMO, H9IWB6_BOMMO, H9IX75_BOMMO, H9IX76_BOMMO, H9IX86_BOMMO, H9IXG5_BOMMO, H9IXR7_BOMMO, H9IXR8_BOMMO, H9IXU9_BOMMO, H9IXV0_BOMMO, H9IY11_BOMMO, H9IY14_BOMMO, H9IY15_BOMMO, H9IYP1_BOMMO, H9IYP5_BOMMO, H9IZX8_BOMMO, H9J0K2_BOMMO, H9J1G0_BOMMO, H9J285_BOMMO, H9J2F3_BOMMO, H9J2R9_BOMMO, H9J2S9_BOMMO, H9J6A7_BOMMO, H9J994_BOMMO, H9J995_BOMMO, H9J9D0_BOMMO, H9JAT8_BOMMO, H9JBR3_BOMMO, H9JC10_BOMMO, H9JCS1_BOMMO, H9JDS7_BOMMO, H9JEU7_BOMMO, H9JEY9_BOMMO, H9JIS9_BOMMO, H9JK24_BOMMO, H9JKE8_BOMMO, H9JKV5_BOMMO, H9JL61_BOMMO, H9JM71_BOMMO, H9JMG2_BOMMO, H9JQD8_BOMMO, H9JQE6_BOMMO, H9JRK6_BOMMO, H9JSX8_BOMMO, H9JSX9_BOMMO, H9JT03_BOMMO, H9JTA0_BOMMO, H9JUL3_BOMMO, H9JUL5_BOMMO, H9JXC0_BOMMO, Q1HQC8_BOMMO, Q2F6B2_BOMMO
Dynein complex, and Dynactin complex: H9IUH9_BOMMO, H9IUI1_BOMMO, H9IUI2_BOMMO, H9IUI3_BOMMO, H9IWB6_BOMMO, H9IX75_BOMMO, H9IX76_BOMMO, H9IXG5_BOMMO, H9IXU9_BOMMO, H9IXV0_BOMMO, H9IYP1_BOMMO, H9IYP5_BOMMO, H9IZX8_BOMMO, H9J1G0_BOMMO, H9J285_BOMMO, H9J2F3_BOMMO, H9J2R9_BOMMO, H9J2S9_BOMMO, H9J6A7_BOMMO, H9J994_BOMMO, H9J995_BOMMO, H9J9D0_BOMMO, H9JBR3_BOMMO, H9JC10_BOMMO, H9JCS1_BOMMO, H9JDS7_BOMMO, H9JEU7_BOMMO, H9JEY9_BOMMO, H9JIS9_BOMMO, H9JK24_BOMMO, H9JKE8_BOMMO, H9JKV5_BOMMO, H9JL61_BOMMO, H9JM71_BOMMO, H9JMG2_BOMMO, H9JQD8_BOMMO, H9JQE6_BOMMO, H9JRK6_BOMMO, H9JSX8_BOMMO, H9JSX9_BOMMO, H9JT03_BOMMO, H9JTA0_BOMMO, H9JUL3_BOMMO, H9JUL5_BOMMO, H9JXC0_BOMMO, Q1HQC8_BOMMO, Q2F6B2_BOMMO
Mixed, incl. Dynactin complex, and Minus-end-directed microtubule motor activity: H9IUH9_BOMMO, H9IUI1_BOMMO, H9IUI2_BOMMO, H9IUI3_BOMMO, H9IWB6_BOMMO, H9IXU9_BOMMO, H9IXV0_BOMMO, H9IYP5_BOMMO, H9J1G0_BOMMO, H9J2F3_BOMMO, H9J2R9_BOMMO, H9J6A7_BOMMO, H9J9D0_BOMMO, H9JC10_BOMMO, H9JCS1_BOMMO, H9JEY9_BOMMO, H9JIS9_BOMMO, H9JK24_BOMMO, H9JKE8_BOMMO, H9JQD8_BOMMO, H9JT03_BOMMO, H9JUL5_BOMMO, Q1HQC8_BOMMO, Q2F6B2_BOMMO
Mixed, incl. Pseudouridine synthase activity, and 50S ribosome-binding GTPase: H9IU24_BOMMO, H9IX89_BOMMO, H9IZX1_BOMMO, H9J000_BOMMO, H9J5I2_BOMMO, H9J928_BOMMO, H9J9I4_BOMMO, H9JBN8_BOMMO, H9JC35_BOMMO, H9JCW7_BOMMO, H9JD78_BOMMO, H9JEM9_BOMMO, H9JMY1_BOMMO, H9JNX6_BOMMO, H9JQV1_BOMMO, H9JR27_BOMMO, H9JR45_BOMMO, H9JTG0_BOMMO, H9JX26_BOMMO
Mixed, incl. Dynactin complex, and Actin: H9IXU9_BOMMO, H9IXV0_BOMMO, H9IYP5_BOMMO, H9J1G0_BOMMO, H9J2F3_BOMMO, H9J2R9_BOMMO, H9J6A7_BOMMO, H9J9D0_BOMMO, H9JC10_BOMMO, H9JCS1_BOMMO, H9JEY9_BOMMO, H9JIS9_BOMMO, H9JK24_BOMMO, H9JKE8_BOMMO, H9JQD8_BOMMO, H9JT03_BOMMO, H9JUL5_BOMMO, Q1HQC8_BOMMO, Q2F6B2_BOMMO
Mixed, incl. Dynactin complex, and Actin capping: H9IYP5_BOMMO, H9J1G0_BOMMO, H9J2R9_BOMMO, H9J9D0_BOMMO, H9JCS1_BOMMO, H9JEY9_BOMMO, H9JIS9_BOMMO, H9JK24_BOMMO, H9JKE8_BOMMO, H9JQD8_BOMMO, H9JT03_BOMMO, H9JUL5_BOMMO, Q1HQC8_BOMMO, Q2F6B2_BOMMO
Dynactin complex: H9IYP5_BOMMO, H9J1G0_BOMMO, H9J2R9_BOMMO, H9JEY9_BOMMO, H9JK24_BOMMO, H9JKE8_BOMMO, Q2F6B2_BOMMO
Mixed, incl. Enzyme-directed rRNA pseudouridine synthesis, and 50S ribosome-binding GTPase: H9IU24_BOMMO, H9J928_BOMMO, H9J9I4_BOMMO, H9JBN8_BOMMO, H9JC35_BOMMO, H9JD78_BOMMO, H9JEM9_BOMMO, H9JMY1_BOMMO, H9JQV1_BOMMO, H9JTG0_BOMMO
Mixed, incl. Axon cytoplasm, and Hydrolytic ATP binding site of dynein motor region: H9IUH9_BOMMO, H9IUI1_BOMMO, H9IUI2_BOMMO, H9IUI3_BOMMO, H9IWB6_BOMMO
SpoU rRNA Methylase family, and Pseudouridine synthase activity: H9IU24_BOMMO, H9J9I4_BOMMO, H9JBN8_BOMMO, H9JMY1_BOMMO, H9JTG0_BOMMO
Cytoplasmic dynein complex, and Dynein heavy chain, N-terminal region 1: H9IX75_BOMMO, H9IX76_BOMMO, H9IXG5_BOMMO, H9IYP1_BOMMO, H9IZX8_BOMMO, H9J2S9_BOMMO, H9J994_BOMMO, H9JBR3_BOMMO, H9JDS7_BOMMO, H9JEU7_BOMMO, H9JKV5_BOMMO, H9JL61_BOMMO, H9JM71_BOMMO, H9JMG2_BOMMO, H9JRK6_BOMMO, H9JTA0_BOMMO, H9JXC0_BOMMO
Cytoplasmic dynein complex: H9IXG5_BOMMO, H9IYP1_BOMMO, H9IZX8_BOMMO, H9J2S9_BOMMO, H9JDS7_BOMMO, H9JKV5_BOMMO, H9JL61_BOMMO, H9JM71_BOMMO, H9JMG2_BOMMO, H9JRK6_BOMMO, H9JTA0_BOMMO, H9JXC0_BOMMO
Dynein, and Tctex-1 family: H9IYP1_BOMMO, H9IZX8_BOMMO, H9JKV5_BOMMO, H9JL61_BOMMO, H9JMG2_BOMMO, H9JTA0_BOMMO, H9JXC0_BOMMO
Dipeptidase, and Dynein heavy chain, N-terminal region 2: H9IX86_BOMMO, H9IXR7_BOMMO, H9IXR8_BOMMO, H9IY11_BOMMO, H9IY14_BOMMO, H9IY15_BOMMO
Minus-end-directed microtubule motor activity, and Protein heterooligomerization: H9ITW2_BOMMO, H9ITW3_BOMMO, H9IWQ6_BOMMO, H9JCI0_BOMMO, H9JLS1_BOMMO, H9JLS2_BOMMO, H9JLS3_BOMMO, H9JWX1_BOMMO, H9JXU6_BOMMO, H9JXU7_BOMMO, H9JXU8_BOMMO, H9JXU9_BOMMO, H9JXV0_BOMMO, H9JY02_BOMMO, H9JY03_BOMMO, H9JY04_BOMMO
Inner dynein arm, and Minus-end-directed microtubule motor activity: H9ITW2_BOMMO, H9ITW3_BOMMO, H9JWX1_BOMMO, H9JXU6_BOMMO, H9JXU7_BOMMO, H9JXU8_BOMMO, H9JXU9_BOMMO, H9JXV0_BOMMO, H9JY02_BOMMO, H9JY03_BOMMO, H9JY04_BOMMO
Inner dynein arm, and AAA domain (dynein-related subfamily): H9ITW2_BOMMO, H9ITW3_BOMMO, H9JXU6_BOMMO, H9JXU7_BOMMO, H9JXU8_BOMMO, H9JXU9_BOMMO
Tubulin/FtsZ family, GTPase domain, and EML4 and NUDC in mitotic spindle formation: H9IT02_BOMMO, H9IT03_BOMMO, H9IVU9_BOMMO, H9IWA8_BOMMO, H9IWB5_BOMMO, H9IWQ1_BOMMO, H9IWS4_BOMMO, H9IXX0_BOMMO, Tua2, H9IZU9_BOMMO, H9IZV0_BOMMO, H9J1A9_BOMMO, H9J1Q4_BOMMO, H9J3F1_BOMMO, H9J4V2_BOMMO, H9J513_BOMMO, Tua3, H9J8P2_BOMMO, H9J9C9_BOMMO, H9JAP4_BOMMO, H9JCK2_BOMMO, H9JD38_BOMMO, H9JE43_BOMMO, H9JE76_BOMMO, H9JFC6_BOMMO, H9JFC7_BOMMO, H9JFC8_BOMMO, H9JHY3_BOMMO, Tub3, H9JJ32_BOMMO, H9JJ33_BOMMO, H9JKX3_BOMMO, H9JM28_BOMMO, H9JM29_BOMMO, H9JV50_BOMMO, TBB_BOMMO, Tua1, bmtub2
Tubulin/FtsZ family, GTPase domain, and Microtubule plus-end binding: H9IVU9_BOMMO, H9IWB5_BOMMO, H9IWQ1_BOMMO, H9IWS4_BOMMO, H9IXX0_BOMMO, Tua2, H9IZU9_BOMMO, H9IZV0_BOMMO, H9J1A9_BOMMO, H9J1Q4_BOMMO, H9J3F1_BOMMO, H9J4V2_BOMMO, H9J513_BOMMO, Tua3, H9J8P2_BOMMO, H9J9C9_BOMMO, H9JE43_BOMMO, H9JE76_BOMMO, H9JHY3_BOMMO, Tub3, H9JJ32_BOMMO, H9JJ33_BOMMO, H9JKX3_BOMMO, H9JM28_BOMMO, H9JM29_BOMMO, H9JV50_BOMMO, TBB_BOMMO, Tua1, bmtub2
Tubulin/FtsZ family, GTPase domain, and Doublecortin: H9IWB5_BOMMO, H9IWQ1_BOMMO, H9IXX0_BOMMO, Tua2, H9IZU9_BOMMO, H9IZV0_BOMMO, H9J1A9_BOMMO, H9J1Q4_BOMMO, H9J4V2_BOMMO, H9J513_BOMMO, Tua3, H9J9C9_BOMMO, H9JE43_BOMMO, H9JE76_BOMMO, H9JHY3_BOMMO, Tub3, H9JKX3_BOMMO, H9JV50_BOMMO, TBB_BOMMO, Tua1, bmtub2
Tubulin/FtsZ family, GTPase domain, and Doublecortin: H9IXX0_BOMMO, H9IZU9_BOMMO, H9IZV0_BOMMO, H9J1A9_BOMMO, H9J4V2_BOMMO, H9J513_BOMMO, H9JE43_BOMMO, H9JE76_BOMMO, H9JHY3_BOMMO, Tub3, H9JKX3_BOMMO, H9JV50_BOMMO
Doublecortin, and Tubulin/FtsZ family, GTPase domain: H9IXX0_BOMMO, H9IZU9_BOMMO, H9IZV0_BOMMO, H9J1A9_BOMMO, H9J4V2_BOMMO, H9JE76_BOMMO, H9JV50_BOMMO
